Pathway: Alanine, aspartate and glutamate metabolism - Methylovorus sp. MP688
KEGG pathway mep00250
Organism: Methylovorus sp. MP688 (Prokaryotes > Bacteria > Betaproteobacteria > Methylovorus)
Projected from a reference pathway through KEGG orthologs, so not all of it need apply to this organism.
Class: Metabolism > Amino acid metabolism

## Reactions
- 4-Aminobutanoate <=> Succinate semialdehyde. 4-Aminobutanoate + 2-Oxoglutarate <=> Succinate semialdehyde + L-Glutamate (R01648, EC 2.6.1.19). Catalysed by 4-aminobutyrate aminotransferase / (S)-3-amino-2-methylpropionate transaminase / 5-aminovalerate transaminase: gabT (MPQ_1273).
- L-Glutamate <=> Ammonia + 2-Oxoglutarate. L-Glutamate + NADP+ + H2O <=> 2-Oxoglutarate + Ammonia + NADPH + H+ (R00248, EC 1.4.1.13). Catalysed by glutamate synthase (NADPH) large chain: MPQ_2746; glutamate synthase (NADPH) small chain: gltD (MPQ_2747).
- L-Glutamine + 2-Oxoglutarate => L-Glutamate. 2 L-Glutamate + NADP+ <=> L-Glutamine + 2-Oxoglutarate + NADPH + H+ (R00114, EC 1.4.1.13). Catalysed by glutamate synthase (NADPH) large chain: MPQ_2746; glutamate synthase (NADPH) small chain: gltD.
- L-Glutamate => L-Glutamine. ATP + L-Glutamate + Ammonia <=> ADP + Orthophosphate + L-Glutamine (R00253, EC 6.3.1.2). Catalysed by glutamine synthetase: glnA (MPQ_0988), MPQ_2365, MPQ_2438.
- L-Glutamine => Ammonia + L-Glutamate. L-Glutamine + H2O <=> L-Glutamate + Ammonia (R00256, EC 6.3.5.5). Catalysed by carbamoyl-phosphate synthase large subunit: carB (MPQ_1888); carbamoyl-phosphate synthase small subunit: carA (MPQ_1889).
- L-Glutamine => Carbamoyl phosphate. 2 ATP + L-Glutamine + HCO3- + H2O <=> 2 ADP + Orthophosphate + L-Glutamate + Carbamoyl phosphate (R00575, EC 6.3.5.5). Catalysed by carbamoyl-phosphate synthase large subunit: carB; carbamoyl-phosphate synthase small subunit: carA.
- L-Glutamine => D-Glucosamine 6-phosphate. L-Glutamine + D-Fructose 6-phosphate <=> L-Glutamate + D-Glucosamine 6-phosphate (R00768, EC 2.6.1.16). Catalysed by glutamine---fructose-6-phosphate transaminase (isomerizing): glmS (MPQ_2755).
- L-Glutamine => 5-Phosphoribosylamine. 5-Phosphoribosylamine + Diphosphate + L-Glutamate <=> L-Glutamine + 5-Phospho-alpha-D-ribose 1-diphosphate + H2O (R01072, EC 2.4.2.14). Catalysed by amidophosphoribosyltransferase: purF (MPQ_1605).
- L-Alanine <=> Pyruvate. L-Alanine + 2-Oxoglutarate <=> Pyruvate + L-Glutamate (R00258, EC 2.6.1.2). Catalysed by alanine-synthesizing transaminase: MPQ_0911.
- L-Aspartate <=> Oxaloacetate. L-Aspartate + 2-Oxoglutarate <=> Oxaloacetate + L-Glutamate (R00355, EC 2.6.1.1). Catalysed by aspartate aminotransferase: MPQ_1336.
- L-Aspartate => Oxaloacetate. L-Aspartate + H2O + Oxygen <=> Oxaloacetate + Ammonia + Hydrogen peroxide (R00357, EC 1.4.3.16). Catalysed by L-aspartate oxidase: nadB (MPQ_1791).
- L-Aspartate => N6-(1,2-Dicarboxyethyl)-AMP. GTP + IMP + L-Aspartate <=> GDP + Orthophosphate + N6-(1,2-Dicarboxyethyl)-AMP (R01135, EC 6.3.4.4). Catalysed by adenylosuccinate synthase: purA (MPQ_1686).
- N6-(1,2-Dicarboxyethyl)-AMP => Fumarate. N6-(1,2-Dicarboxyethyl)-AMP <=> Fumarate + AMP (R01083, EC 4.3.2.2). Catalysed by adenylosuccinate lyase: purB (MPQ_1032).
- L-Aspartate => N-Carbamoyl-L-aspartate. Carbamoyl phosphate + L-Aspartate <=> Orthophosphate + N-Carbamoyl-L-aspartate (R01397, EC 2.1.3.2). Catalysed by aspartate carbamoyltransferase catalytic subunit: pyrB (MPQ_0653).
- L-Aspartate => N-(L-Arginino)succinate. ATP + L-Citrulline + L-Aspartate <=> AMP + Diphosphate + N-(L-Arginino)succinate (R01954, EC 6.3.4.5). Catalysed by argininosuccinate synthase: argG (MPQ_1623).
- N-(L-Arginino)succinate => Fumarate. N-(L-Arginino)succinate <=> Fumarate + L-Arginine (R01086, EC 4.3.2.1). Catalysed by argininosuccinate lyase: argH (MPQ_0037).
